MapMan bin: RNA biosynthesis > transcriptional regulation > MYB  transcription factor superfamily > transcription factor (GARP)
Species: Carica papaya
Database: MapMan bin assignment (PLAZA 5.0)
Identifier: 15.5.2.3
Parent bin: RNA biosynthesis > transcriptional regulation > MYB  transcription factor superfamily

Genes assigned to this bin (25):
- Cpa.g.c34762
- Cpa.g.sc1.213
- Cpa.g.sc10.14
- Cpa.g.sc1066.1
- Cpa.g.sc120.33
- Cpa.g.sc127.55
- Cpa.g.sc128.40
- Cpa.g.sc14.231
- Cpa.g.sc19.148
- Cpa.g.sc2.82
- Cpa.g.sc208.13
- Cpa.g.sc2085.1
- Cpa.g.sc27.185
- Cpa.g.sc2794.2
- Cpa.g.sc3.342
- Cpa.g.sc32.94
- Cpa.g.sc33.181
- Cpa.g.sc6.397
- Cpa.g.sc6.428
- Cpa.g.sc62.51
- Cpa.g.sc64.19
- Cpa.g.sc785.2
- Cpa.g.sc83.93
- Cpa.g.sc85.82
- Cpa.g.sc87.3
